Organism: Oryza alta
Source: MapMan bin assignment (PLAZA 5.0)

Genes assigned to this bin (2):
- GWHGAZTO044718
- GWHGAZTO092233

MapMan bin: Cellular respiration > tricarboxylic acid cycle > succinyl-CoA ligase heterodimer > subunit alpha
Identifier: 2.3.5.1
Parent bin: Cellular respiration > tricarboxylic acid cycle > succinyl-CoA ligase heterodimer
